Organism: Blastopirellula retiformator. Proteins placed by automatic annotation (unreviewed entries).

Member: N-acetylmuramic acid 6-phosphate etherase (EC 4.2.1.126). Genes: murQ (Enr8_45620, A0A5C5UUC6)
  N-acetyl-D-muramate 6-phosphate + H2O = N-acetyl-D-glucosamine 6-phosphate + (R)-lactate [RHEA:26410]

Pathway: N-acetylmuramate degradation (amino-sugar metabolism) in Blastopirellula retiformator.
